One subsystem of EMBL GEMs Sulfurospirillum cavolei UCH003, a genome-scale metabolic model of Sulfurospirillum cavolei UCH003: 6 reactions and 5 genes.
The model file names no subsystems; reactions are grouped by the subsystem or pathway that their identifiers have in BiGG, VMH, KEGG or MetaCyc, so a group may be only a fragment of its pathway.

reaction | equation | compartment | EC | gene rule | PMID
Sedoheptulose 1,7-bisphosphate D-glyceraldehyde-3-phosphate-lyase | Sedoheptulose 1,7-bisphosphate <-> Dihydroxyacetone phosphate + D-Erythrose 4-phosphate | cytosol | 4.1.2.13 | WP_060826944.1 | -
Transaldolase | Glyceraldehyde 3-phosphate + Sedoheptulose 7-phosphate <-> D-Erythrose 4-phosphate + D-Fructose 6-phosphate | cytosol | 2.2.1.2 | WP_060826776.1 | -
Transketolase | D-Erythrose 4-phosphate + D-Xylulose 5-phosphate <-> D-Fructose 6-phosphate + Glyceraldehyde 3-phosphate | cytosol | 2.2.1.1 | WP_060825275.1 | -
Transketolase | Alpha-D-Ribose 5-phosphate + D-Xylulose 5-phosphate <-> Glyceraldehyde 3-phosphate + Sedoheptulose 7-phosphate | cytosol | 2.2.1.1 | WP_060825275.1 | -
Ribose-5-phosphate isomerase | Alpha-D-Ribose 5-phosphate <-> D-Ribulose 5-phosphate | cytosol | 5.3.1.6 | WP_060826228.1 | -
Ribulose 5-phosphate 3-epimerase | D-Ribulose 5-phosphate <-> D-Xylulose 5-phosphate | cytosol | 5.1.3.1 | WP_060825550.1 | -

Genes: WP_060826944.1, WP_060825550.1, WP_060826228.1, WP_060826776.1, WP_060825275.1

Subsystem: Pentose phosphate pathway